S-adenosylmethioninamine biosynthesis in Metallosphaera sedula DSM 5348

Class: Amine and polyamine biosynthesis. Proteins placed by automatic annotation (unreviewed entries).

Sub-pathway: S-adenosylmethioninamine from S-adenosyl-L-methionine
Step 1 of 1: adenosylmethionine decarboxylase (EC 4.1.1.50). Genes: speH (Msed_1936, A4YI24)
  S-adenosyl-L-methionine + H(+) = S-adenosyl 3-(methylsulfanyl)propylamine + CO2 [RHEA:15981]
